Organism: Mus musculus (translated from human by orthology)

Regulation collected from pathway and interaction resources:
- E2f4 (Transcription factor E2F4) regulates transcription of [this gene product] [HTRIdb; PMID 17531812]
- Foxp3 (Forkhead box protein P3) regulates transcription of [this gene product] [HTRIdb; PMID 20554955]

Target: Ankrd22
Identifier: Q9D3J5
Protein name: Ankyrin repeat domain-containing protein 22